# Chromatin organisation > DNA methylation > ROS1-mediated DNA demethylation

Organism: Petunia axillaris
Source: MapMan bin assignment (PLAZA 5.0)

Chromatin organisation > DNA methylation > ROS1-mediated DNA demethylation > methylcytosine-specific DNA glycosylase (ROS1) (4):
Peaxi162Scf00110g01921, Peaxi162Scf00433g00067, Peaxi162Scf00038g02141, Peaxi162Scf00244g00044

Chromatin organisation > DNA methylation > ROS1-mediated DNA demethylation > ROS1-recruitment complex (5):
Peaxi162Scf00037g00125, Peaxi162Scf00069g02134, Peaxi162Scf00213g00939, Peaxi162Scf00411g00117, Peaxi162Scf01227g00036

Identifier: 12.5.3
Parent bin: Chromatin organisation > DNA methylation
Child terms with annotated genes: Chromatin organisation > DNA methylation > ROS1-mediated DNA demethylation > methylcytosine-specific DNA glycosylase (ROS1) (4); Chromatin organisation > DNA methylation > ROS1-mediated DNA demethylation > ROS1-recruitment complex (5)
